Organism: Symmachiella macrocystis. Proteins placed by automatic annotation (unreviewed entries).

Other members. Genes: lspA (CA54_32930, A0A5C6BRQ9)

Pathway: lipoprotein biosynthesis (signal peptide cleavage) (protein modification) in Symmachiella macrocystis.
